# ICOSLG
Organism: Pan troglodytes

Ligands in cell-cell communication lists:
- ICOS: listed by ConnectomeDB2025; inferred from the human pair; PMID 23275603